Organism: Trichophyton benhamiae CBS 112371. Proteins placed by automatic annotation (unreviewed entries).

Sub-pathway: D-ribose 5-phosphate from beta-D-ribopyranose
Step 2 of 2: ribokinase (EC 2.7.1.15). Genes: ARB_06956 (D4ARU2)
  D-ribose + ATP = D-ribose 5-phosphate + ADP + H(+) [RHEA:13697]

Pathway: D-ribose degradation (carbohydrate metabolism) in Trichophyton benhamiae CBS 112371.
